# RNA processing > organelle machinery > ribonuclease activities > exoribonuclease (RNase R)

Organism: Oryza alta
Source: MapMan bin assignment (PLAZA 5.0)

Genes assigned to this bin (2):
- GWHGAZTO005905
- GWHGAZTO058217

Identifier: 16.11.1.2
Parent bin: RNA processing > organelle machinery > ribonuclease activities
